Organism: Arabidopsis thaliana Ler
Source: LerCyc enzyme list, placed on PMN pathways by enzyme name (computationally predicted pathway/genome database)

Reactions in order:
1. S-adenosyl-L-methionine + chloride => S-adenosyl-L-homocysteine + methyl chloride (EC 2.1.1.165)
   no enzyme is linked to this step in the database
2. S-adenosyl-L-methionine + iodide => S-adenosyl-L-homocysteine + methyl iodide (EC 2.1.1.165)
   enzyme: halide ion methyltransferase, encoded by GENE-AXX17_AT2G41470, GENE-AXX17_AT2G41430, GENE-AXX17_AT2G41440
3. S-adenosyl-L-methionine + bromide => S-adenosyl-L-homocysteine + methyl bromide (EC 2.1.1.165)
   no enzyme is linked to this step in the database
   follows step 1

Genes (3): GENE-AXX17_AT2G41470, GENE-AXX17_AT2G41430, GENE-AXX17_AT2G41440

This is the pathway methylhalides biosynthesis (plants)

Identifier: PWY-6730
Synonyms: biogenesis of methylhalides (plants)
Pathway class: Other Biosynthesis
Evidence in the reference record: computational

Summary (from the reference record of this pathway):
In recent years the destruction of the ozone layer due to the action of halogen radicals and its negative effects on earth has occupied scientific and popular imagination. Methyl halides from biogenic emissions are the main transporters of halogen radicals from the atmosphere to stratosphere. Of the halides, methyl chloride is the most abundant and is released from specific fungi and plants and by the burning of biomass. methyl bromide, which was extensively used as a soil fumigant and is known to strongly deplete stratospheric ozone, has been prohibited in recent times, but is produced by some marine organisms. methyl iodide has lesser half life that methyl chloride and methyl bromide but is known to affect the formation of marine aerosol formation and cloud condensation nuclei [PMID 10508052]. The anthropogenic, marine and terrestrial biogenic sources of halides are known [PMID 11791711, 10508052], but the mechanisms of biosynthesis are poorly understood. The enzymes involved are halide ion methyltransferase (HMT) and halide/thiol methyltransferase (HTMT). Several flowering plant families are involved in the formation of methyl halides [PMID 2371563, 7721844].
